Pathway: Integrated stress response (ISR) signaling pathway - Clostridium felsineum DSM 794
KEGG pathway cfb04156
Organism: Clostridium felsineum DSM 794 (Prokaryotes > Bacteria > Clostridia > Clostridium)
Projected from a reference pathway through KEGG orthologs, so not all of it need apply to this organism.
Class: Cellular Processes > Cell growth and death

## Genes
- dnaK_1 (CLFE_018010): molecular chaperone DnaK [K04043]
- groL (CLFE_013080): chaperonin GroEL [K04077; EC 5.6.1.7]
- htpG (CLFE_005700): molecular chaperone HtpG [K04079]
